Steroid biosynthesis in Phaetusa simplex

Class: Lipid metabolism. Proteins placed by automatic annotation (unreviewed entries).

Other members. Genes: Cyp17a1 (PHASIM_R06543, A0A7L4B817)
